Pathway: Chloroalkane and chloroalkene degradation - Corynebacterium crudilactis
KEGG pathway ccjz00625
Organism: Corynebacterium crudilactis (Prokaryotes > Bacteria > Actinomycetota > Corynebacterium)
Projected from a reference pathway through KEGG orthologs, so not all of it need apply to this organism.
Class: Metabolism > Xenobiotics biodegradation and metabolism

## Reactions
* Chloroacetaldehyde => Chloroacetic acid. Chloroacetaldehyde + NAD+ + H2O <=> Chloroacetic acid + NADH + H+ (R05286, EC 1.2.1.3). Catalysed by aldehyde dehydrogenase (NAD+): ccrud_02785, ccrud_11055.
* trans-3-Chloro-2-propene-1-ol => trans-3-Chloroallyl aldehyde. trans-3-Chloro-2-propene-1-ol + NAD+ <=> trans-3-Chloroallyl aldehyde + NADH + H+ (R05233, EC 1.1.1.1). Catalysed by alcohol dehydrogenase, propanol-preferring: ccrud_12620.
* trans-3-Chloroallyl aldehyde => trans-3-Chloroacrylic acid. trans-3-Chloroallyl aldehyde + H2O <=> trans-3-Chloroacrylic acid + 2 H+ (R05237, EC 1.2.1.3). Catalysed by aldehyde dehydrogenase (NAD+): ccrud_02785, ccrud_11055.
* cis-3-Chloro-2-propene-1-ol => cis-3-Chloroallyl aldehyde. cis-3-Chloro-2-propene-1-ol + NAD+ <=> cis-3-Chloroallyl aldehyde + NADH + H+ (R05234, EC 1.1.1.1). Catalysed by alcohol dehydrogenase, propanol-preferring: ccrud_12620.
* cis-3-Chloroallyl aldehyde => cis-3-Chloroacrylic acid. cis-3-Chloroallyl aldehyde + H2O <=> cis-3-Chloroacrylic acid + 2 H+ (R05238, EC 1.2.1.3). Catalysed by aldehyde dehydrogenase (NAD+): ccrud_02785, ccrud_11055.
